Lipid metabolism > glycerolipid biosynthesis > phosphatidylglycerol > phosphatidylglycerophosphate phosphatase (PGPP)
Elaeis guineensis, MapMan bin assignment (PLAZA 5.0)

Identifier: 5.2.7.3
Parent bin: Lipid metabolism > glycerolipid biosynthesis > phosphatidylglycerol

Genes assigned to this bin (1):
- p5.00_sc00038_p0019
